# Chrm3
Organism: Mus musculus (translated from human by orthology)
Identifier: Q9ERZ3
Protein name: Muscarinic acetylcholine receptor M3

Regulation collected from pathway and interaction resources:
1. Arf1 (ADP-ribosylation factor 1) acts on Chrm3 [CellTalkDB, EMBRACE, Fantom5, HPRD, Ramilowski2015, connectomeDB2020, iTALK; PMID 12799371]
2. Csnk1a1 acts on Chrm3 [HPRD, PhosphoPoint; PMID 10777483]
3. Grk6 acts on Chrm3 [HPRD, PhosphoPoint; PMID 11856737]
4. Gzmb (Granzyme B(G,H)) acts on Chrm3 [CellTalkDB, Fantom5, HPRD, Ramilowski2015, connectomeDB2020, iTALK; PMID 11665980]
5. Signalling regulators without a cited paper, each acts on Chrm3: Cela3a, Cela3b, Hspg2 [Fantom5, STRING, iTALK]
6. Signalling regulators without a cited paper, each activates Chrm3: Chat [HPMR, Wang]
7. Foxp3 (Forkhead box protein P3) regulates transcription of Chrm3 [HTRIdb; PMID 20554955]
8. Binding partners, no direction known: Gprasp1 [HPRD, InnateDB; PMID 15452121]; Ppp1r9b [HPRD, SPIKE; PMID 17464283]